Organism: Elaeis guineensis
Source: MapMan bin assignment (PLAZA 5.0)

Genes assigned to this bin (1):
- p5.00_sc00164_p0014

MapMan bin: Cellular respiration > oxidative phosphorylation > cytochrome c oxidase complex > accessory assembly components > component COX11
Identifier: 2.4.5.2.1
Parent bin: Cellular respiration > oxidative phosphorylation > cytochrome c oxidase complex > accessory assembly components
